Fatty acid synthesis in Klebsiella oxytoca ERR2221335 (part 1 of 2)
Subsystem of AGORA2 Klebsiella oxytoca ERR2221335, a genome-scale metabolic model of Klebsiella oxytoca ERR2221335, version 2.01. It holds 119 reactions and 21 genes.
Reactions are grouped by the subsystem they have in other AGORA2 strains.

reaction | equation | compartment | EC | gene rule | PMID
enoyl-[acyl-carrier-protein] reductase (NADH) (n-C10:0) | H+ + NADH + trans-Dec-2-enoyl-[acyl-carrier protein] → Decanoyl-ACP (n-C10:0ACP) + NAD+ | cytoplasm | 1.3.1.9 | ERR2221335.contigs.RAST.CDS.1929 | -
3-oxoacyl-[acyl-carrier-protein] synthase (n-C12:0) | Decanoyl-ACP (n-C10:0ACP) + H+ + Malonyl-[acyl-carrier protein] → 3-Oxododecanoyl-[acyl-carrier protein] + acyl carrier protein + CO2 | cytoplasm | 2.3.1.41 | (ERR2221335.contigs.RAST.CDS.3841 and (ERR2221335.contigs.RAST.CDS.3837 or ERR2221335.contigs.RAST.CDS.3780)) or ERR2221335.contigs.RAST.CDS.3303 | -
3-oxoacyl-[acyl-carrier-protein] reductase (n-C12:0) | 3-Oxododecanoyl-[acyl-carrier protein] + H+ + NADPH ⇌ (R)-3-Hydroxydodecanoyl-[acyl-carrier protein] + NADP+ | cytoplasm | 1.1.1.100 | ERR2221335.contigs.RAST.CDS.4803 or ERR2221335.contigs.RAST.CDS.4385 or ERR2221335.contigs.RAST.CDS.5145 or ERR2221335.contigs.RAST.CDS.5400 or ERR2221335.contigs.RAST.CDS.4328 or ERR2221335.contigs.RAST.CDS.5296 or ERR2221335.contigs.RAST.CDS.3535 or ERR2221335.contigs.RAST.CDS.730 or ERR2221335.contigs.RAST.CDS.3839 or ERR2221335.contigs.RAST.CDS.3783 or ERR2221335.contigs.RAST.CDS.474 or ERR2221335.contigs.RAST.CDS.347 | -
Fatty-acyl-ACP synthase (n-C14:0ACP), reversed | acyl carrier protein + CO2 + H2O + Myristoyl-ACP (n-C14:0ACP) + 2 NADP+ → Dodecanoyl-ACP (n-C12:0ACP) + 3 H+ + Malonyl-[acyl-carrier protein] + 2 NADPH | cytoplasm | - | - | -
3-oxoacyl-[acyl-carrier-protein] synthase (n-C14:0) | Dodecanoyl-ACP (n-C12:0ACP) + H+ + Malonyl-[acyl-carrier protein] → 3-Oxotetradecanoyl-[acyl-carrier protein] + acyl carrier protein + CO2 | cytoplasm | 2.3.1.41 | ((ERR2221335.contigs.RAST.CDS.3837 or ERR2221335.contigs.RAST.CDS.3780) and ERR2221335.contigs.RAST.CDS.3841) or ERR2221335.contigs.RAST.CDS.3303 | -
3-oxoacyl-[acyl-carrier-protein] reductase (n-C14:0) | 3-Oxotetradecanoyl-[acyl-carrier protein] + H+ + NADPH ⇌ (R)-3-Hydroxytetradecanoyl-[acyl-carrier protein] + NADP+ | cytoplasm | 1.1.1.100 | ERR2221335.contigs.RAST.CDS.3783 or ERR2221335.contigs.RAST.CDS.474 or ERR2221335.contigs.RAST.CDS.347 or ERR2221335.contigs.RAST.CDS.3839 or ERR2221335.contigs.RAST.CDS.5296 or ERR2221335.contigs.RAST.CDS.730 or ERR2221335.contigs.RAST.CDS.3535 or ERR2221335.contigs.RAST.CDS.4328 or ERR2221335.contigs.RAST.CDS.5145 or ERR2221335.contigs.RAST.CDS.5400 or ERR2221335.contigs.RAST.CDS.4385 or ERR2221335.contigs.RAST.CDS.4803 | -
3-oxoacyl-[acyl-carrier-protein] synthase (n-C10:0) | H+ + Malonyl-[acyl-carrier protein] + Octanoyl-ACP (n-C8:0ACP) → 3-Oxodecanoyl-[acyl-carrier protein] + acyl carrier protein + CO2 | cytoplasm | 2.3.1.41 | ((ERR2221335.contigs.RAST.CDS.3837 or ERR2221335.contigs.RAST.CDS.3780) and ERR2221335.contigs.RAST.CDS.3841) or ERR2221335.contigs.RAST.CDS.3303 | -
3-oxoacyl-[acyl-carrier-protein] reductase (n-C10:0) | 3-Oxodecanoyl-[acyl-carrier protein] + H+ + NADPH ⇌ (R)-3-Hydroxydecanoyl-[acyl-carrier protein] + NADP+ | cytoplasm | 1.1.1.100 | ERR2221335.contigs.RAST.CDS.4385 or ERR2221335.contigs.RAST.CDS.4803 or ERR2221335.contigs.RAST.CDS.5145 or ERR2221335.contigs.RAST.CDS.5400 or ERR2221335.contigs.RAST.CDS.5296 or ERR2221335.contigs.RAST.CDS.3535 or ERR2221335.contigs.RAST.CDS.730 or ERR2221335.contigs.RAST.CDS.4328 or ERR2221335.contigs.RAST.CDS.3783 or ERR2221335.contigs.RAST.CDS.474 or ERR2221335.contigs.RAST.CDS.347 or ERR2221335.contigs.RAST.CDS.3839 | -
10-methyl-undecanoyl-ACPmalonyl-[acyl-carrier-protein] C-acyltransferase (decarboxylating) | 10-methyl-undecanoyl-ACP + H+ + Malonyl-[acyl-carrier protein] → 12-methyl-3-oxo-tridecanoyl-ACP + acyl carrier protein + CO2 | cytoplasm | 2.3.1.41 | (ERR2221335.contigs.RAST.CDS.3780 or ERR2221335.contigs.RAST.CDS.3837) and ERR2221335.contigs.RAST.CDS.3841 | -
12-methyl-3-oxo-tridecanoyl-ACPNADP+ oxidoreductase | 12-methyl-3-oxo-tridecanoyl-ACP + H+ + NADPH ⇌ 12-methyl-3-hydroxy-tridecanoyl-ACP + NADP+ | cytoplasm | 1.1.1.100 | ERR2221335.contigs.RAST.CDS.730 or ERR2221335.contigs.RAST.CDS.5296 or ERR2221335.contigs.RAST.CDS.3535 or ERR2221335.contigs.RAST.CDS.4328 or ERR2221335.contigs.RAST.CDS.3783 or ERR2221335.contigs.RAST.CDS.474 or ERR2221335.contigs.RAST.CDS.347 or ERR2221335.contigs.RAST.CDS.3839 or ERR2221335.contigs.RAST.CDS.4385 or ERR2221335.contigs.RAST.CDS.4803 or ERR2221335.contigs.RAST.CDS.5145 or ERR2221335.contigs.RAST.CDS.5400 | -
10-methyl-dodecanoyl-ACPmalonyl-[acyl-carrier-protein] C-acyltransferase (decarboxylating) | 10-methyl-dodecanoyl-ACP + H+ + Malonyl-[acyl-carrier protein] → 12-methyl-3-oxo-tetra-decanoyl-ACP + acyl carrier protein + CO2 | cytoplasm | 2.3.1.41 | (ERR2221335.contigs.RAST.CDS.3837 or ERR2221335.contigs.RAST.CDS.3780) and ERR2221335.contigs.RAST.CDS.3841 | -
12-methyl-3-oxo-tetra-decanoyl-ACPNADP+ oxidoreductase | 12-methyl-3-oxo-tetra-decanoyl-ACP + H+ + NADPH ⇌ 12-methyl-3-hydroxy-tetra-decanoyl-ACP + NADP+ | cytoplasm | 1.1.1.100 | ERR2221335.contigs.RAST.CDS.5145 or ERR2221335.contigs.RAST.CDS.5400 or ERR2221335.contigs.RAST.CDS.4385 or ERR2221335.contigs.RAST.CDS.4803 or ERR2221335.contigs.RAST.CDS.347 or ERR2221335.contigs.RAST.CDS.474 or ERR2221335.contigs.RAST.CDS.3783 or ERR2221335.contigs.RAST.CDS.3839 or ERR2221335.contigs.RAST.CDS.5296 or ERR2221335.contigs.RAST.CDS.730 or ERR2221335.contigs.RAST.CDS.3535 or ERR2221335.contigs.RAST.CDS.4328 | -
12-methyl-3-hydroxy-tetra-decanoyl-ACP hydro-lyase | 12-methyl-3-hydroxy-tetra-decanoyl-ACP → 12-methyl-trans-tetra-dec-2-enoyl-ACP + H2O | cytoplasm | 4.2.1.59 | - | -
12-methyl-trans-tetra-dec-2-enoyl-ACPNAD+ oxidoreductase (A-specific) | 12-methyl-trans-tetra-dec-2-enoyl-ACP + H+ + NADH → 12-methyl-tetra-decanoyl-ACP + NAD+ | cytoplasm | 1.3.1.9 | ERR2221335.contigs.RAST.CDS.1929 | -
12-methyl-tetra-decanoyl-ACPmalonyl-[acyl-carrier-protein] C-acyltransferase (decarboxylating) | 12-methyl-tetra-decanoyl-ACP + H+ + Malonyl-[acyl-carrier protein] → 14-methyl-3-oxo-hexa-decanoyl-ACP + acyl carrier protein + CO2 | cytoplasm | 2.3.1.41 | ERR2221335.contigs.RAST.CDS.3841 and (ERR2221335.contigs.RAST.CDS.3837 or ERR2221335.contigs.RAST.CDS.3780) | -
14-methyl-3-oxo-hexa-decanoyl-ACPNADP+ oxidoreductase | 14-methyl-3-oxo-hexa-decanoyl-ACP + H+ + NADPH ⇌ 14-methyl-3-hydroxy-hexa-decanoyl-ACP + NADP+ | cytoplasm | 1.1.1.100 | ERR2221335.contigs.RAST.CDS.4385 or ERR2221335.contigs.RAST.CDS.4803 or ERR2221335.contigs.RAST.CDS.5145 or ERR2221335.contigs.RAST.CDS.5400 or ERR2221335.contigs.RAST.CDS.4328 or ERR2221335.contigs.RAST.CDS.5296 or ERR2221335.contigs.RAST.CDS.3535 or ERR2221335.contigs.RAST.CDS.730 or ERR2221335.contigs.RAST.CDS.3839 or ERR2221335.contigs.RAST.CDS.474 or ERR2221335.contigs.RAST.CDS.347 or ERR2221335.contigs.RAST.CDS.3783 | -
14-methyl-3-hydroxy-hexa-decanoyl-ACP hydro-lyase | 14-methyl-3-hydroxy-hexa-decanoyl-ACP → 14-methyl-trans-hexa-dec-2-enoyl-ACP + H2O | cytoplasm | 4.2.1.59 | - | -
14-methyl-trans-hexa-dec-2-enoyl-ACPNAD+ oxidoreductase (A-specific) | 14-methyl-trans-hexa-dec-2-enoyl-ACP + H+ + NADH → 14-methyl-hexa-decanoyl-ACP + NAD+ | cytoplasm | 1.3.1.9 | ERR2221335.contigs.RAST.CDS.1929 | -
11-methyl-dodecanoyl-ACPmalonyl-[acyl-carrier-protein] C-acyltransferase (decarboxylating) | 11-methyl-dodecanoyl-ACP + H+ + Malonyl-[acyl-carrier protein] → 13-methyl-3-oxo-tetra-decanoyl-ACP + acyl carrier protein + CO2 | cytoplasm | 2.3.1.41 | (ERR2221335.contigs.RAST.CDS.3837 or ERR2221335.contigs.RAST.CDS.3780) and ERR2221335.contigs.RAST.CDS.3841 | -
13-methyl-3-oxo-tetra-decanoyl-ACPNADP+ oxidoreductase | 13-methyl-3-oxo-tetra-decanoyl-ACP + H+ + NADPH ⇌ 13-methyl-3-hydroxy-tetra-decanoyl-ACP + NADP+ | cytoplasm | 1.1.1.100 | ERR2221335.contigs.RAST.CDS.4385 or ERR2221335.contigs.RAST.CDS.4803 or ERR2221335.contigs.RAST.CDS.5400 or ERR2221335.contigs.RAST.CDS.5145 or ERR2221335.contigs.RAST.CDS.730 or ERR2221335.contigs.RAST.CDS.5296 or ERR2221335.contigs.RAST.CDS.3535 or ERR2221335.contigs.RAST.CDS.4328 or ERR2221335.contigs.RAST.CDS.474 or ERR2221335.contigs.RAST.CDS.347 or ERR2221335.contigs.RAST.CDS.3783 or ERR2221335.contigs.RAST.CDS.3839 | -
13-methyl-3-hydroxy-tetra-decanoyl-ACP hydro-lyase | 13-methyl-3-hydroxy-tetra-decanoyl-ACP → 13-methyl-trans-tetra-dec-2-enoyl-ACP + H2O | cytoplasm | 4.2.1.59 | - | -
13-methyl-trans-tetra-dec-2-enoyl-ACPNAD+ oxidoreductase (A-specific) | 13-methyl-trans-tetra-dec-2-enoyl-ACP + H+ + NADH → 13-methyl-tetra-decanoyl-ACP + NAD+ | cytoplasm | 1.3.1.9 | ERR2221335.contigs.RAST.CDS.1929 | -
13-methyl-tetra-decanoyl-ACPmalonyl-[acyl-carrier-protein] C-acyltransferase (decarboxylating) | 13-methyl-tetra-decanoyl-ACP + H+ + Malonyl-[acyl-carrier protein] → 15-methyl-3-oxo-hexa-decanoyl-ACP + acyl carrier protein + CO2 | cytoplasm | 2.3.1.41 | (ERR2221335.contigs.RAST.CDS.3837 or ERR2221335.contigs.RAST.CDS.3780) and ERR2221335.contigs.RAST.CDS.3841 | -
15-methyl-3-oxo-hexa-decanoyl-ACPNADP+ oxidoreductase | 15-methyl-3-oxo-hexa-decanoyl-ACP + H+ + NADPH ⇌ 15-methyl-3-hydroxy-hexa-decanoyl-ACP + NADP+ | cytoplasm | 1.1.1.100 | ERR2221335.contigs.RAST.CDS.3839 or ERR2221335.contigs.RAST.CDS.347 or ERR2221335.contigs.RAST.CDS.474 or ERR2221335.contigs.RAST.CDS.3783 or ERR2221335.contigs.RAST.CDS.4328 or ERR2221335.contigs.RAST.CDS.730 or ERR2221335.contigs.RAST.CDS.5296 or ERR2221335.contigs.RAST.CDS.3535 or ERR2221335.contigs.RAST.CDS.5145 or ERR2221335.contigs.RAST.CDS.5400 or ERR2221335.contigs.RAST.CDS.4803 or ERR2221335.contigs.RAST.CDS.4385 | -
15-methyl-3-hydroxy-hexa-decanoyl-ACP hydro-lyase | 15-methyl-3-hydroxy-hexa-decanoyl-ACP → 15-methyl-trans-hexa-dec-2-enoyl-ACP + H2O | cytoplasm | 4.2.1.59 | - | -
15-methyl-trans-hexa-dec-2-enoyl-ACPNAD+ oxidoreductase (A-specific) | 15-methyl-trans-hexa-dec-2-enoyl-ACP + H+ + NADH → 15-methyl-hexa-decanoyl-ACP + NAD+ | cytoplasm | 1.3.1.9 | ERR2221335.contigs.RAST.CDS.1929 | -
12-methyl-tridecanoyl-ACPmalonyl-[acyl-carrier-protein] C-acyltransferase (decarboxylating) | 12-methyl-tridecanoyl-ACP + H+ + Malonyl-[acyl-carrier protein] → 14-methyl-3-oxo-pentadecanoyl-ACP + acyl carrier protein + CO2 | cytoplasm | 2.3.1.41 | ERR2221335.contigs.RAST.CDS.3841 and (ERR2221335.contigs.RAST.CDS.3837 or ERR2221335.contigs.RAST.CDS.3780) | -
14-methyl-3-oxo-pentadecanoyl-ACPNADP+ oxidoreductase | 14-methyl-3-oxo-pentadecanoyl-ACP + H+ + NADPH ⇌ 14-methyl-3-hydroxy-pentadecanoyl-ACP + NADP+ | cytoplasm | 1.1.1.100 | ERR2221335.contigs.RAST.CDS.3535 or ERR2221335.contigs.RAST.CDS.5296 or ERR2221335.contigs.RAST.CDS.730 or ERR2221335.contigs.RAST.CDS.4328 or ERR2221335.contigs.RAST.CDS.347 or ERR2221335.contigs.RAST.CDS.474 or ERR2221335.contigs.RAST.CDS.3783 or ERR2221335.contigs.RAST.CDS.3839 or ERR2221335.contigs.RAST.CDS.4803 or ERR2221335.contigs.RAST.CDS.4385 or ERR2221335.contigs.RAST.CDS.5400 or ERR2221335.contigs.RAST.CDS.5145 | -
3-oxoacyl-[acyl-carrier-protein] synthase (n-C16:0) | H+ + Malonyl-[acyl-carrier protein] + Myristoyl-ACP (n-C14:0ACP) → 3-Oxohexadecanoyl-[acyl-carrier protein] + acyl carrier protein + CO2 | cytoplasm | 2.3.1.41 | (ERR2221335.contigs.RAST.CDS.3841 and (ERR2221335.contigs.RAST.CDS.3837 or ERR2221335.contigs.RAST.CDS.3780)) or ERR2221335.contigs.RAST.CDS.3303 | -
3-oxoacyl-[acyl-carrier-protein] reductase (n-C16:0) | 3-Oxohexadecanoyl-[acyl-carrier protein] + H+ + NADPH ⇌ R-3-hydroxypalmitoyl-[acyl-carrier protein] + NADP+ | cytoplasm | 1.1.1.100 | ERR2221335.contigs.RAST.CDS.4803 or ERR2221335.contigs.RAST.CDS.4385 or ERR2221335.contigs.RAST.CDS.5400 or ERR2221335.contigs.RAST.CDS.5145 or ERR2221335.contigs.RAST.CDS.5296 or ERR2221335.contigs.RAST.CDS.730 or ERR2221335.contigs.RAST.CDS.3535 or ERR2221335.contigs.RAST.CDS.4328 or ERR2221335.contigs.RAST.CDS.474 or ERR2221335.contigs.RAST.CDS.347 or ERR2221335.contigs.RAST.CDS.3783 or ERR2221335.contigs.RAST.CDS.3839 | -
3-oxoacyl-[acyl-carrier-protein] synthase (n-C18:0) | H+ + Malonyl-[acyl-carrier protein] + Palmitoyl-ACP (n-C16:0ACP) → 3-Oxooctadecanoyl-[acyl-carrier protein] + acyl carrier protein + CO2 | cytoplasm | 2.3.1.41 | (ERR2221335.contigs.RAST.CDS.3837 or ERR2221335.contigs.RAST.CDS.3780) and ERR2221335.contigs.RAST.CDS.3841 | -
3-oxoacyl-[acyl-carrier-protein] reductase (n-C18:0) | 3-Oxooctadecanoyl-[acyl-carrier protein] + H+ + NADPH ⇌ (R)-3-Hydroxyoctadecanoyl-[acyl-carrier protein] + NADP+ | cytoplasm | 1.1.1.100 | ERR2221335.contigs.RAST.CDS.4385 or ERR2221335.contigs.RAST.CDS.4803 or ERR2221335.contigs.RAST.CDS.5400 or ERR2221335.contigs.RAST.CDS.5145 or ERR2221335.contigs.RAST.CDS.3535 or ERR2221335.contigs.RAST.CDS.5296 or ERR2221335.contigs.RAST.CDS.730 or ERR2221335.contigs.RAST.CDS.4328 or ERR2221335.contigs.RAST.CDS.3783 or ERR2221335.contigs.RAST.CDS.347 or ERR2221335.contigs.RAST.CDS.474 or ERR2221335.contigs.RAST.CDS.3839 | -
2-methylpropionyl-ACPmalonyl-[acyl-carrier-protein] C-acyltransferase (decarboxylating) | 2-methylpropionyl-ACP,isobutyryl-ACP + H+ + Malonyl-[acyl-carrier protein] → 4-methyl-3-oxo-pentanoyl-ACP + acyl carrier protein + CO2 | cytoplasm | 2.3.1.41 | ERR2221335.contigs.RAST.CDS.3841 and (ERR2221335.contigs.RAST.CDS.3837 or ERR2221335.contigs.RAST.CDS.3780) | -
4-methyl-3-oxo-pentanoyl-ACPNADP+ oxidoreductase | 4-methyl-3-oxo-pentanoyl-ACP + H+ + NADPH ⇌ 4-methyl-3-hydroxy-pentanoyl-ACP + NADP+ | cytoplasm | 1.1.1.100 | ERR2221335.contigs.RAST.CDS.3839 or ERR2221335.contigs.RAST.CDS.474 or ERR2221335.contigs.RAST.CDS.347 or ERR2221335.contigs.RAST.CDS.3783 or ERR2221335.contigs.RAST.CDS.4328 or ERR2221335.contigs.RAST.CDS.5296 or ERR2221335.contigs.RAST.CDS.3535 or ERR2221335.contigs.RAST.CDS.730 or ERR2221335.contigs.RAST.CDS.5400 or ERR2221335.contigs.RAST.CDS.5145 or ERR2221335.contigs.RAST.CDS.4803 or ERR2221335.contigs.RAST.CDS.4385 | -
3-methylbutanoyl-ACPmalonyl-[acyl-carrier-protein] C-acyltransferase (decarboxylating) | 3-methylbutanoyl-ACP,isovaleryl-ACP + H+ + Malonyl-[acyl-carrier protein] → 5-methyl-3-oxo-hexanoyl-ACP + acyl carrier protein + CO2 | cytoplasm | 2.3.1.41 | (ERR2221335.contigs.RAST.CDS.3837 or ERR2221335.contigs.RAST.CDS.3780) and ERR2221335.contigs.RAST.CDS.3841 | -
5-methyl-3-oxo-hexanoyl-ACPNADP+ oxidoreductase | 5-methyl-3-oxo-hexanoyl-ACP + H+ + NADPH ⇌ 5-methyl-3-hydroxy-hexanoyl-ACP + NADP+ | cytoplasm | 1.1.1.100 | ERR2221335.contigs.RAST.CDS.4385 or ERR2221335.contigs.RAST.CDS.4803 or ERR2221335.contigs.RAST.CDS.5400 or ERR2221335.contigs.RAST.CDS.5145 or ERR2221335.contigs.RAST.CDS.4328 or ERR2221335.contigs.RAST.CDS.5296 or ERR2221335.contigs.RAST.CDS.730 or ERR2221335.contigs.RAST.CDS.3535 or ERR2221335.contigs.RAST.CDS.3839 or ERR2221335.contigs.RAST.CDS.3783 or ERR2221335.contigs.RAST.CDS.474 or ERR2221335.contigs.RAST.CDS.347 | -
5-methyl-3-hydroxy-hexanoyl-ACP hydro-lyase | 5-methyl-3-hydroxy-hexanoyl-ACP → 5-methyl-trans-hex-2-enoyl-ACP + H2O | cytoplasm | 4.2.1.59 | - | -
5-methyl-trans-hex-2-enoyl-ACPNAD+ oxidoreductase (A-specific) | 5-methyl-trans-hex-2-enoyl-ACP + H+ + NADH → 5-methyl-hexanoyl-ACP + NAD+ | cytoplasm | 1.3.1.9 | ERR2221335.contigs.RAST.CDS.1929 | -
5-methyl-hexanoyl-ACPmalonyl-[acyl-carrier-protein] C-acyltransferase (decarboxylating) | 5-methyl-hexanoyl-ACP + H+ + Malonyl-[acyl-carrier protein] → 7-methyl-3-oxo-octanoyl-ACP + acyl carrier protein + CO2 | cytoplasm | 2.3.1.41 | (ERR2221335.contigs.RAST.CDS.3837 or ERR2221335.contigs.RAST.CDS.3780) and ERR2221335.contigs.RAST.CDS.3841 | -
7-methyl-3-oxo-octanoyl-ACPNADP+ oxidoreductase | 7-methyl-3-oxo-octanoyl-ACP + H+ + NADPH ⇌ 7-methyl-3-hydroxy-octanoyl-ACP + NADP+ | cytoplasm | 1.1.1.100 | ERR2221335.contigs.RAST.CDS.4385 or ERR2221335.contigs.RAST.CDS.4803 or ERR2221335.contigs.RAST.CDS.5400 or ERR2221335.contigs.RAST.CDS.5145 or ERR2221335.contigs.RAST.CDS.730 or ERR2221335.contigs.RAST.CDS.5296 or ERR2221335.contigs.RAST.CDS.3535 or ERR2221335.contigs.RAST.CDS.4328 or ERR2221335.contigs.RAST.CDS.474 or ERR2221335.contigs.RAST.CDS.347 or ERR2221335.contigs.RAST.CDS.3783 or ERR2221335.contigs.RAST.CDS.3839 | -
7-methyl-3-hydroxy-octanoyl-ACP hydro-lyase | 7-methyl-3-hydroxy-octanoyl-ACP → 7-methyl-trans-oct-2-enoyl-ACP + H2O | cytoplasm | 4.2.1.59 | - | -
7-methyl-trans-oct-2-enoyl-ACPNAD+ oxidoreductase (A-specific) | 7-methyl-trans-oct-2-enoyl-ACP + H+ + NADH → 7-methyl-octanoyl-ACP + NAD+ | cytoplasm | 1.3.1.9 | ERR2221335.contigs.RAST.CDS.1929 | -
7-methyl-octanoyl-ACPmalonyl-[acyl-carrier-protein] C-acyltransferase (decarboxylating) | 7-methyl-octanoyl-ACP + H+ + Malonyl-[acyl-carrier protein] → 9-methyl-3-oxo-decanoyl-ACP + acyl carrier protein + CO2 | cytoplasm | 2.3.1.41 | (ERR2221335.contigs.RAST.CDS.3837 or ERR2221335.contigs.RAST.CDS.3780) and ERR2221335.contigs.RAST.CDS.3841 | -
9-methyl-3-oxo-decanoyl-ACPNADP+ oxidoreductase | 9-methyl-3-oxo-decanoyl-ACP + H+ + NADPH ⇌ 9-methyl-3-hydroxy-decanoyl-ACP + NADP+ | cytoplasm | 1.1.1.100 | ERR2221335.contigs.RAST.CDS.5296 or ERR2221335.contigs.RAST.CDS.3535 or ERR2221335.contigs.RAST.CDS.730 or ERR2221335.contigs.RAST.CDS.4328 or ERR2221335.contigs.RAST.CDS.3783 or ERR2221335.contigs.RAST.CDS.347 or ERR2221335.contigs.RAST.CDS.474 or ERR2221335.contigs.RAST.CDS.3839 or ERR2221335.contigs.RAST.CDS.4385 or ERR2221335.contigs.RAST.CDS.4803 or ERR2221335.contigs.RAST.CDS.5400 or ERR2221335.contigs.RAST.CDS.5145 | -
9-methyl-3-hydroxy-decanoyl-ACP hydro-lyase | 9-methyl-3-hydroxy-decanoyl-ACP → 9-methyl-trans-dec-2-enoyl-ACP + H2O | cytoplasm | 4.2.1.59 | - | -
9-methyl-trans-dec-2-enoyl-ACPNAD+ oxidoreductase (A-specific) | 9-methyl-trans-dec-2-enoyl-ACP + H+ + NADH → 9-methyl-decanoyl-ACP + NAD+ | cytoplasm | 1.3.1.9 | ERR2221335.contigs.RAST.CDS.1929 | -
9-methyl-decanoyl-ACPmalonyl-[acyl-carrier-protein] C-acyltransferase (decarboxylating) | 9-methyl-decanoyl-ACP + H+ + Malonyl-[acyl-carrier protein] → 11-methyl-3-oxo-dodecanoyl-ACP + acyl carrier protein + CO2 | cytoplasm | 2.3.1.41 | (ERR2221335.contigs.RAST.CDS.3780 or ERR2221335.contigs.RAST.CDS.3837) and ERR2221335.contigs.RAST.CDS.3841 | -
11-methyl-3-oxo-dodecanoyl-ACPNADP+ oxidoreductase | 11-methyl-3-oxo-dodecanoyl-ACP + H+ + NADPH ⇌ 11-methyl-3-hydroxy-dodecanoyl-ACP + NADP+ | cytoplasm | 1.1.1.100 | ERR2221335.contigs.RAST.CDS.4385 or ERR2221335.contigs.RAST.CDS.4803 or ERR2221335.contigs.RAST.CDS.5400 or ERR2221335.contigs.RAST.CDS.5145 or ERR2221335.contigs.RAST.CDS.730 or ERR2221335.contigs.RAST.CDS.5296 or ERR2221335.contigs.RAST.CDS.3535 or ERR2221335.contigs.RAST.CDS.4328 or ERR2221335.contigs.RAST.CDS.474 or ERR2221335.contigs.RAST.CDS.347 or ERR2221335.contigs.RAST.CDS.3783 or ERR2221335.contigs.RAST.CDS.3839 | -
11-methyl-3-hydroxy-dodecanoyl-ACP hydro-lyase | 11-methyl-3-hydroxy-dodecanoyl-ACP → 11-methyl-trans-dodec-2-enoyl-ACP + H2O | cytoplasm | 4.2.1.59 | - | -
11-methyl-trans-dodec-2-enoyl-ACPNAD+ oxidoreductase (A-specific) | 11-methyl-trans-dodec-2-enoyl-ACP + H+ + NADH → 11-methyl-dodecanoyl-ACP + NAD+ | cytoplasm | 1.3.1.9 | ERR2221335.contigs.RAST.CDS.1929 | -
4-methyl-3-oxo-hexanoyl-ACPmalonyl-[acyl-carrier-protein] C-acyltransferase (decarboxylating) | 2-methylbutanoyl-ACP,2-methylbutyryl-ACP + H+ + Malonyl-[acyl-carrier protein] → 4-methyl-3-oxo-hexanoyl-ACP + acyl carrier protein + CO2 | cytoplasm | 2.3.1.41 | ERR2221335.contigs.RAST.CDS.3841 and (ERR2221335.contigs.RAST.CDS.3837 or ERR2221335.contigs.RAST.CDS.3780) | -
4-methyl-3-oxo-hexanoyl-ACPNADP+ oxidoreductase | 4-methyl-3-oxo-hexanoyl-ACP + H+ + NADPH ⇌ 4-methyl-3-hydroxy-hexanoyl-ACP + NADP+ | cytoplasm | 1.1.1.100 | ERR2221335.contigs.RAST.CDS.4385 or ERR2221335.contigs.RAST.CDS.4803 or ERR2221335.contigs.RAST.CDS.5145 or ERR2221335.contigs.RAST.CDS.5400 or ERR2221335.contigs.RAST.CDS.4328 or ERR2221335.contigs.RAST.CDS.730 or ERR2221335.contigs.RAST.CDS.5296 or ERR2221335.contigs.RAST.CDS.3535 or ERR2221335.contigs.RAST.CDS.3839 or ERR2221335.contigs.RAST.CDS.3783 or ERR2221335.contigs.RAST.CDS.347 or ERR2221335.contigs.RAST.CDS.474 | -